Peroxisome - Scomber japonicus (chub mackerel)
KEGG pathway sjo04146
Organism: Scomber japonicus (chub mackerel) (Eukaryotes > Animals > Fishes > other Teleostei)
Projected from a reference pathway through KEGG orthologs, so not all of it need apply to this organism.
Class: Cellular Processes > Transport and catabolism

Peroxisomes are essential organelles that play a key role in redox signalling and lipid homeostasis. They contribute to many crucial metabolic processes such as fatty acid oxidation, biosynthesis of ether lipids and free radical detoxification. The biogenesis of peroxisomes starts with the early peroxins PEX3, PEX16 and PEX19 and proceeds via several steps. The import of membrane proteins into peroxisomes needs PEX19 for recognition, targeting and insertion via docking at PEX3. Matrix proteins in the cytosol are recognized by peroxisomal targeting signals (PTS) and transported to the docking complex at the peroxisomal membrane. Peroxisomes' deficiencies lead to severe and often fatal inherited peroxisomal disorders (PD). PDs are usually classified in two groups. The first group is disorders of peroxisome biogenesis which include Zellweger syndrome, and the second group is single peroxisomal enzyme deficiencies.

Interactions and regulation (reference wiring, genes placed by orthology)
* pex1 is linked to pex6 (relation type not given).
* pex6 is linked to pex26 (relation type not given).
* pex7 is linked to pex5la/pex5/pex5lb (relation type not given).
* pex5la/pex5/pex5lb is linked to pex14 (relation type not given).
* pex13 is linked to pex14 (relation type not given).

Genes
* idh2 (128358777): isocitrate dehydrogenase [NADP], mitochondrial [K00031; EC 1.1.1.42]
* 128358939: isocitrate dehydrogenase [NADP], mitochondrial-like [K00031; EC 1.1.1.42]
* idh1 (128367841): isocitrate dehydrogenase [NADP] cytoplasmic [K00031; EC 1.1.1.42]
* xdh (128354290): xanthine dehydrogenase/oxidase [K00106; EC 1.17.1.4, 1.17.3.2]
* acox1 (128368000): peroxisomal acyl-coenzyme A oxidase 1 isoform X1 [K00232; EC 1.3.3.6]
* acox3 (128384265): peroxisomal acyl-coenzyme A oxidase 3 [K00232; EC 1.3.3.6]
* ddo (128375463): D-aspartate oxidase [K00272; EC 1.4.3.1]
* 128364378: D-amino-acid oxidase-like [K00273; EC 1.4.3.3]
* pipox (128360802): peroxisomal sarcosine oxidase [K00306; EC 1.5.3.1, 1.5.3.7]
* paox (128372986): peroxisomal N(1)-acetyl-spermine\/spermidine oxidase [K00308; EC 1.5.3.13]
* phyh (128353204): phytanoyl-CoA dioxygenase, peroxisomal [K00477; EC 1.14.11.18]
* zgc:154046 (128365263): carnitine O-acetyltransferase-like isoform X1 [K00624; EC 2.3.1.7]
* cratb (128374280): carnitine O-acetyltransferase b [K00624; EC 2.3.1.7]
* crata (128380080): carnitine O-acetyltransferase isoform X1 [K00624; EC 2.3.1.7]
* 128380637: carnitine O-acetyltransferase-like [K00624; EC 2.3.1.7]
* 128380638: carnitine O-acetyltransferase-like [K00624; EC 2.3.1.7]
* gnpat2 (128376743): dihydroxyacetone phosphate acyltransferase isoform X1 [K00649; EC 2.3.1.42]
* gnpat (128376771): dihydroxyacetone phosphate acyltransferase isoform X1 [K00649; EC 2.3.1.42]
* 128356051: peroxisomal succinyl-coenzyme A thioesterase-like [K00659; EC 2.3.1.65, 3.1.2.27, 3.1.2.2]
* agps (128368428): alkyldihydroxyacetonephosphate synthase, peroxisomal [K00803; EC 2.5.1.26]
* agxta (128361682): alanine--glyoxylate and serine--pyruvate aminotransferase a [K00830; EC 2.6.1.44, 2.6.1.45, 2.6.1.51]
* agxtb (128368498): alanine--glyoxylate and serine--pyruvate aminotransferase b [K00830; EC 2.6.1.44, 2.6.1.45, 2.6.1.51]
* mvk (128364662): mevalonate kinase [K00869; EC 2.7.1.36]
* mlycd (128358673): malonyl-CoA decarboxylase, mitochondrial [K01578; EC 4.1.1.9]
* hmgcll1 (128373003): 3-hydroxy-3-methylglutaryl-CoA lyase, cytoplasmic [K01640; EC 4.1.3.4]
* hmgcl (128375388): hydroxymethylglutaryl-CoA lyase, mitochondrial [K01640; EC 4.1.3.4]
* amacr (128380367): alpha-methylacyl-CoA racemase [K01796; EC 5.1.99.4]
* acsl3a (128359765): long-chain-fatty-acid--CoA ligase 3a [K01897; EC 6.2.1.3]
* acsl4a (128363031): long-chain-fatty-acid--CoA ligase 4 [K01897; EC 6.2.1.3]
* 128363499: long-chain-fatty-acid--CoA ligase 1-like isoform X1 [K01897; EC 6.2.1.3]
* acsl2 (128365371): long-chain-fatty-acid--CoA ligase 1 isoform X1 [K01897; EC 6.2.1.3]
* acsl3b (128368596): long-chain-fatty-acid--CoA ligase 3b [K01897; EC 6.2.1.3]
* acsl6 (128371910): long-chain-fatty-acid--CoA ligase 6 [K01897; EC 6.2.1.3]
* acsl1a (128373768): long-chain-fatty-acid--CoA ligase 1a [K01897; EC 6.2.1.3]
* acsl5 (128381503): long-chain-fatty-acid--CoA ligase 5 [K01897; EC 6.2.1.3]
* nudt12 (128364327): LOW QUALITY PROTEIN: peroxisomal NADH pyrophosphatase NUDT12 [K03426; EC 3.6.1.22]
* nudt13 (128381603): nucleoside diphosphate-linked moiety X motif 13 isoform X1 [K03426; EC 3.6.1.22]
* cat (128358289): catalase isoform X1 [K03781; EC 1.11.1.6]
* sod2 (128377070): superoxide dismutase [Mn], mitochondrial isoform X1 [K04564; EC 1.15.1.1]
* sod1 (128371269): superoxide dismutase [Cu-Zn] [K04565; EC 1.15.1.1]
* abcd1 (128357468): ATP-binding cassette sub-family D member 1 [K05675; EC 7.6.2.4]
* 128385276: ATP-binding cassette sub-family D member 2-like [K05676; EC 7.6.2.4]
* abcd3a (128382513): ATP-binding cassette sub-family D member 3a isoform X1 [K05677; EC 7.6.2.4]
* crot (128366788): peroxisomal carnitine O-octanoyltransferase [K05940; EC 2.3.1.137]
* pex2 (128382602): peroxisome biogenesis factor 2 [K06664; EC 2.3.2.27, 2.3.2.36]
* acaa1 (128376828): 3-ketoacyl-CoA thiolase, peroxisomal isoform X1 [K07513; EC 2.3.1.16]
* ehhadh (128367872): peroxisomal bifunctional enzyme [K07514; EC 4.2.1.17, 1.1.1.35, 5.3.3.8]
* pecr (128369379): peroxisomal trans-2-enoyl-CoA reductase [K07753; EC 1.3.1.38]
* ephx2 (128354523): bifunctional epoxide hydrolase 2 isoform X1 [K08726; EC 3.3.2.10, 3.1.3.76]
* 128358053: long-chain fatty acid transport protein 2-like isoform X1 [K08746; EC 6.2.1.-, 6.2.1.3]
* zgc:101540 (128359318): hsFATP2a_ACSVL_like domain-containing protein [K08746; EC 6.2.1.-, 6.2.1.3]
* 128359319: long-chain fatty acid transport protein 2-like isoform X1 [K08746; EC 6.2.1.-, 6.2.1.3]
* zgc:158482 (128360766): long-chain fatty acid transport protein 2 [K08746; EC 6.2.1.-, 6.2.1.3]
* scp2a (128369090): sterol carrier protein 2 [K08764; EC 2.3.1.176]
* dhrs4 (128384022): dehydrogenase/reductase SDR family member 4 [K11147; EC 1.1.-.-]
* prdx5 (128371094): peroxiredoxin-5, mitochondrial [K11187; EC 1.11.1.24]
* hao2 (128367476): hydroxyacid oxidase 2 isoform X1 [K11517; EC 1.1.3.15]
* hao1 (128378979): hydroxyacid oxidase 1 [K11517; EC 1.1.3.15]
* acot8 (128355607): acyl-coenzyme A thioesterase 8 [K11992; EC 3.1.2.27]
* hacl1 (128366484): 2-hydroxyacyl-CoA lyase 1 [K12261; EC 4.1.2.63]
* hsd17b4 (128365353): peroxisomal multifunctional enzyme type 2 [K12405; EC 1.1.1.-, 4.2.1.107, 4.2.1.119]
* ech1 (128360977): delta(3,5)-Delta(2,4)-dienoyl-CoA isomerase, mitochondrial isoform X1 [K12663; EC 5.3.3.21]
* decr2 (128381921): peroxisomal 2,4-dienoyl-CoA reductase [(3E)-enoyl-CoA-producing] isoform X1 [K13237; EC 1.3.1.124]
* eci2 (128382129): enoyl-CoA delta isomerase 2, mitochondrial [K13239; EC 5.3.3.8]
* pmvk (128367060): phosphomevalonate kinase [K13273; EC 2.7.4.2]
* prdx2 (128367972): peroxiredoxin-2 [K13279; EC 1.11.1.24]
* prdx1 (128369097): peroxiredoxin-1 [K13279; EC 1.11.1.24]
* 128365870: glutathione S-transferase kappa 1-like [K13299; EC 2.5.1.18]
* pex3 (128377596): peroxin-3 [K13336]
* pex19 (128368484): peroxin-19 [K13337]
* pex1 (128374633): peroxin-1 [K13338; EC 3.6.4.-]
* pex6 (128377870): peroxin-6 [K13339; EC 3.6.4.-]
* pex26 (128385315): peroxin-26 [K13340]
* pex7 (128376686): peroxin-7 [K13341]
* pex5la (128361532): peroxin-5 [K13342]
* pex5 (128365825): peroxin-5 [K13342]
* pex5lb (128369844): peroxin-5 [K13342]
* pex14 (128356828): peroxin-14 [K13343]
* pex13 (128372689): peroxin-13 [K13344]
* pex12 (128379445): peroxisome assembly protein 12 [K13345]
* pex10 (128356737): peroxisome biogenesis factor 10 [K13346; EC 2.3.2.27]
* pxmp2 (128365052): peroxisomal membrane protein 2 [K13347]
* mpv17l2 (128361765): protein Mpv17 [K13348]
* mpv17 (128377197): protein Mpv17 [K13348]
* si:ch211-120k19.1 (128366638): Mpv17-like protein [K13349]
* mpv17l (128378608): Mpv17-like protein [K13349]
* pxmp4 (128356260): peroxisomal membrane protein 4 [K13350]
* pex11a (128358780): peroxisomal membrane protein 11A [K13351]
* pex11b (128373638): peroxisomal membrane protein 11B [K13352]
* pex11g (128362400): peroxisomal membrane protein 11C [K13353]
* slc25a17 (128378411): peroxisomal membrane protein PMP34 [K13354]
* slc25a17l (128378493): peroxisomal membrane protein PMP34 [K13354]
* nudt19 (128360242): nucleoside diphosphate-linked moiety X motif 19 [K13355; EC 3.6.1.77]
* si:dkey-97m3.1 (128353199): fatty acyl-CoA reductase 1 [K13356; EC 1.2.1.84]
* far1 (128358909): fatty acyl-CoA reductase 1 [K13356; EC 1.2.1.84]
* nudt7 (128358901): peroxisomal coenzyme A diphosphatase NUDT7 [K17879; EC 3.6.1.77]
